One subsystem of EMBL GEMs Nocardioides jensenii JCM 1364 NBRC 14755, a genome-scale metabolic model of Nocardioides jensenii JCM 1364 NBRC 14755: 6 reactions and 5 genes.
The model file names no subsystems; reactions are grouped by the subsystem or pathway that their identifiers have in BiGG, VMH, KEGG or MetaCyc, so a group may be only a fragment of its pathway.

reaction | equation | compartment | EC | gene rule | PMID
Acyl Carrier Protein Synthase | CoA + H2O -> 2 H+ + Pantetheine 4'-phosphate + Adenosine 3',5'-bisphosphate | cytosol | 3.6.1.- | WP_067438652.1 | -
Hydroxymethylpyrimidine kinase (CTP) | 4-Amino-5-hydroxymethyl-2-methylpyrimidine + CTP -> 4-Amino-2-methyl-5-phosphomethylpyrimidine + CDP + H+ | cytosol | - | WP_067431386.1 or WP_067442001.1 | -
Hydroxymethylpyrimidine kinase (UTP) | 4-Amino-5-hydroxymethyl-2-methylpyrimidine + UTP -> 4-Amino-2-methyl-5-phosphomethylpyrimidine + H+ + UDP | cytosol | - | WP_067431386.1 or WP_067442001.1 | -
Hydroxymethylpyrimidine kinase (GTP) | 4-Amino-5-hydroxymethyl-2-methylpyrimidine + GTP -> 4-Amino-2-methyl-5-phosphomethylpyrimidine + GDP + H+ | cytosol | - | WP_067431386.1 or WP_067442001.1 | -
2C-methyl-D-erythritol 2,4 cyclodiphosphate dehydratase | 2-C-methyl-D-erythritol 2,4-cyclodiphosphate + H+ + Ferredoxin (reduced form 4:2) -> 1-hydroxy-2-methyl-2-(E)-butenyl 4-diphosphate + H2O + Ferredoxin (oxidized form 4:2) | cytosol | - | WP_067439716.1 | -
Phosphopantothenate-cysteine ligase | D-4'-Phosphopantothenate + CTP + L-Cysteine -> N-((R)-4-Phosphopantothenoyl)-L-cysteine + CDP + H+ + Phosphate | cytosol | 6.3.2.5 | WP_067441519.1 | -

Genes: WP_067438652.1, WP_067431386.1, WP_067442001.1, WP_067439716.1, WP_067441519.1

Subsystem: Vitamins and Cofactor Biosynthesis